Organism: Micromonospora yangpuensis. Proteins placed by automatic annotation (unreviewed entries).

Member: tRNA (guanine(46)-N(7))-methyltransferase (EC 2.1.1.33). Genes: trmB (GA0070617_2319, A0A1C6UH86)
  guanosine(46) in tRNA + S-adenosyl-L-methionine = N(7)-methylguanosine(46) in tRNA + S-adenosyl-L-homocysteine [RHEA:42708]

Pathway: N(7)-methylguanine-tRNA biosynthesis (trna modification) in Micromonospora yangpuensis.
